Fatty acid biosynthesis - Streptococcus canis
KEGG pathway scai00061
Organism: Streptococcus canis (Prokaryotes > Bacteria > Bacilli > Streptococcus)
Genes are placed on KEGG's reference pathway by orthology. The organism may not use every step.
Class: Metabolism > Lipid metabolism

Fatty acid biosynthesis, elongation (module M00083, complete in this genome)
1) Acetyl-[acyl-carrier protein] + Malonyl-[acyl-carrier protein] => Acetoacetyl-[acp]. Acetyl-[acyl-carrier protein] + Malonyl-[acyl-carrier protein] <=> Acetoacetyl-[acp] + CO2 + Acyl-carrier protein (R04355, EC 2.3.1.179). Catalysed by 3-oxoacyl-[acyl-carrier-protein] synthase II: fabF (NCTC12191_01019).
2) Acetoacetyl-[acp] <=> (3R)-3-Hydroxybutanoyl-[acyl-carrier protein]. (3R)-3-Hydroxybutanoyl-[acyl-carrier protein] + NADP+ <=> Acetoacetyl-[acp] + NADPH + H+ (R04533, EC 1.1.1.100). Catalysed by 3-oxoacyl-[acyl-carrier protein] reductase: fabG_1 (NCTC12191_00083), fabG_2 (NCTC12191_01018).
3) (3R)-3-Hydroxybutanoyl-[acyl-carrier protein] <=> But-2-enoyl-[acyl-carrier protein]. (3R)-3-Hydroxybutanoyl-[acyl-carrier protein] <=> But-2-enoyl-[acyl-carrier protein] + H2O (R04428, EC 4.2.1.59). Catalysed by 3-hydroxyacyl-[acyl-carrier-protein] dehydratase: fabZ (NCTC12191_01021).
4) But-2-enoyl-[acyl-carrier protein] <=> Butyryl-[acp]. Butyryl-[acp] + NAD+ <=> But-2-enoyl-[acyl-carrier protein] + NADH + H+ (R04429, EC 1.3.1.9). Catalysed by enoyl-[acyl-carrier protein] reductase II: NCTC12191_01016.
5) Butyryl-[acp] + Malonyl-[acyl-carrier protein] => 3-Oxohexanoyl-[acp]. Butyryl-[acp] + Malonyl-[acyl-carrier protein] <=> 3-Oxohexanoyl-[acp] + CO2 + Acyl-carrier protein (R04952, EC 2.3.1.179). Catalysed by 3-oxoacyl-[acyl-carrier-protein] synthase II: fabF.
6) 3-Oxohexanoyl-[acp] <=> (3R)-3-Hydroxyhexanoyl-[acyl-carrier protein]. (3R)-3-Hydroxyhexanoyl-[acyl-carrier protein] + NADP+ <=> 3-Oxohexanoyl-[acp] + NADPH + H+ (R04953, EC 1.1.1.100). Catalysed by 3-oxoacyl-[acyl-carrier protein] reductase: fabG_1, fabG_2.
7) (3R)-3-Hydroxyhexanoyl-[acyl-carrier protein] <=> trans-Hex-2-enoyl-[acp]. (3R)-3-Hydroxyhexanoyl-[acyl-carrier protein] <=> trans-Hex-2-enoyl-[acp] + H2O (R04954, EC 4.2.1.59). Catalysed by 3-hydroxyacyl-[acyl-carrier-protein] dehydratase: fabZ.
8) trans-Hex-2-enoyl-[acp] <=> Hexanoyl-[acp]. Hexanoyl-[acp] + NAD+ <=> trans-Hex-2-enoyl-[acp] + NADH + H+ (R04955, EC 1.3.1.9). Catalysed by enoyl-[acyl-carrier protein] reductase II: NCTC12191_01016.
9) Hexanoyl-[acp] + Malonyl-[acyl-carrier protein] => 3-Oxooctanoyl-[acp]. Hexanoyl-[acp] + Malonyl-[acyl-carrier protein] <=> 3-Oxooctanoyl-[acp] + CO2 + Acyl-carrier protein (R04957, EC 2.3.1.179). Catalysed by 3-oxoacyl-[acyl-carrier-protein] synthase II: fabF.
10) 3-Oxooctanoyl-[acp] <=> (3R)-3-Hydroxyoctanoyl-[acyl-carrier protein]. (3R)-3-Hydroxyoctanoyl-[acyl-carrier protein] + NADP+ <=> 3-Oxooctanoyl-[acp] + NADPH + H+ (R04536, EC 1.1.1.100). Catalysed by 3-oxoacyl-[acyl-carrier protein] reductase: fabG_1, fabG_2.
11) (3R)-3-Hydroxyoctanoyl-[acyl-carrier protein] <=> trans-Oct-2-enoyl-[acp]. (3R)-3-Hydroxyoctanoyl-[acyl-carrier protein] <=> trans-Oct-2-enoyl-[acp] + H2O (R04537, EC 4.2.1.59). Catalysed by 3-hydroxyacyl-[acyl-carrier-protein] dehydratase: fabZ.
12) trans-Oct-2-enoyl-[acp] <=> Octanoyl-[acp]. Octanoyl-[acp] + NAD+ <=> trans-Oct-2-enoyl-[acp] + NADH + H+ (R04958, EC 1.3.1.9). Catalysed by enoyl-[acyl-carrier protein] reductase II: NCTC12191_01016.
13) Octanoyl-[acp] + Malonyl-[acyl-carrier protein] => 3-Oxodecanoyl-[acp]. Octanoyl-[acp] + Malonyl-[acyl-carrier protein] <=> 3-Oxodecanoyl-[acp] + CO2 + Acyl-carrier protein (R04960, EC 2.3.1.179). Catalysed by 3-oxoacyl-[acyl-carrier-protein] synthase II: fabF.
14) 3-Oxodecanoyl-[acp] <=> (3R)-3-Hydroxydecanoyl-[acyl-carrier protein]. (3R)-3-Hydroxydecanoyl-[acyl-carrier protein] + NADP+ <=> 3-Oxodecanoyl-[acp] + NADPH (R04534, EC 1.1.1.100). Catalysed by 3-oxoacyl-[acyl-carrier protein] reductase: fabG_1, fabG_2.
15) (3R)-3-Hydroxydecanoyl-[acyl-carrier protein] <=> trans-Dec-2-enoyl-[acp]. (3R)-3-Hydroxydecanoyl-[acyl-carrier protein] <=> trans-Dec-2-enoyl-[acp] + H2O (R04535, EC 4.2.1.59). Catalysed by 3-hydroxyacyl-[acyl-carrier-protein] dehydratase: fabZ.
16) trans-Dec-2-enoyl-[acp] <=> Decanoyl-[acp]. Decanoyl-[acp] + NAD+ <=> trans-Dec-2-enoyl-[acp] + NADH + H+ (R04961, EC 1.3.1.9). Catalysed by enoyl-[acyl-carrier protein] reductase II: NCTC12191_01016.
17) Decanoyl-[acp] + Malonyl-[acyl-carrier protein] => 3-Oxododecanoyl-[acp]. Decanoyl-[acp] + Malonyl-[acyl-carrier protein] <=> 3-Oxododecanoyl-[acp] + CO2 + Acyl-carrier protein (R04963, EC 2.3.1.179). Catalysed by 3-oxoacyl-[acyl-carrier-protein] synthase II: fabF.
18) 3-Oxododecanoyl-[acp] <=> (3R)-3-Hydroxydodecanoyl-[acyl-carrier protein]. (3R)-3-Hydroxydodecanoyl-[acyl-carrier protein] + NADP+ <=> 3-Oxododecanoyl-[acp] + NADPH + H+ (R04964, EC 1.1.1.100). Catalysed by 3-oxoacyl-[acyl-carrier protein] reductase: fabG_1, fabG_2.
19) (3R)-3-Hydroxydodecanoyl-[acyl-carrier protein] <=> trans-Dodec-2-enoyl-[acp]. (3R)-3-Hydroxydodecanoyl-[acyl-carrier protein] <=> trans-Dodec-2-enoyl-[acp] + H2O (R04965, EC 4.2.1.59). Catalysed by 3-hydroxyacyl-[acyl-carrier-protein] dehydratase: fabZ.
20) trans-Dodec-2-enoyl-[acp] <=> Dodecanoyl-[acyl-carrier protein]. Dodecanoyl-[acyl-carrier protein] + NAD+ <=> trans-Dodec-2-enoyl-[acp] + NADH + H+ (R04724, EC 1.3.1.9). Catalysed by enoyl-[acyl-carrier protein] reductase II: NCTC12191_01016.
21) Dodecanoyl-[acyl-carrier protein] + Malonyl-[acyl-carrier protein] => 3-Oxotetradecanoyl-[acp]. Dodecanoyl-[acyl-carrier protein] + Malonyl-[acyl-carrier protein] <=> 3-Oxotetradecanoyl-[acp] + CO2 + Acyl-carrier protein (R04726, EC 2.3.1.179). Catalysed by 3-oxoacyl-[acyl-carrier-protein] synthase II: fabF.
22) 3-Oxotetradecanoyl-[acp] <=> (3R)-3-Hydroxytetradecanoyl-[acyl-carrier protein]. (3R)-3-Hydroxytetradecanoyl-[acyl-carrier protein] + NADP+ <=> 3-Oxotetradecanoyl-[acp] + NADPH + H+ (R04566, EC 1.1.1.100). Catalysed by 3-oxoacyl-[acyl-carrier protein] reductase: fabG_1, fabG_2.
23) (3R)-3-Hydroxytetradecanoyl-[acyl-carrier protein] <=> trans-Tetradec-2-enoyl-[acp]. (3R)-3-Hydroxytetradecanoyl-[acyl-carrier protein] <=> trans-Tetradec-2-enoyl-[acp] + H2O (R04568, EC 4.2.1.59). Catalysed by 3-hydroxyacyl-[acyl-carrier-protein] dehydratase: fabZ.
24) trans-Tetradec-2-enoyl-[acp] <=> Tetradecanoyl-[acp]. Tetradecanoyl-[acp] + NAD+ <=> trans-Tetradec-2-enoyl-[acp] + NADH + H+ (R04966, EC 1.3.1.9). Catalysed by enoyl-[acyl-carrier protein] reductase II: NCTC12191_01016.
25) Tetradecanoyl-[acp] + Malonyl-[acyl-carrier protein] => 3-Oxohexadecanoyl-[acp]. Tetradecanoyl-[acp] + Malonyl-[acyl-carrier protein] <=> 3-Oxohexadecanoyl-[acp] + CO2 + Acyl-carrier protein (R04968, EC 2.3.1.179). Catalysed by 3-oxoacyl-[acyl-carrier-protein] synthase II: fabF.
26) 3-Oxohexadecanoyl-[acp] <=> (3R)-3-Hydroxypalmitoyl-[acyl-carrier protein]. (3R)-3-Hydroxypalmitoyl-[acyl-carrier protein] + NADP+ <=> 3-Oxohexadecanoyl-[acp] + NADPH + H+ (R04543, EC 1.1.1.100). Catalysed by 3-oxoacyl-[acyl-carrier protein] reductase: fabG_1, fabG_2.
27) (3R)-3-Hydroxypalmitoyl-[acyl-carrier protein] <=> trans-Hexadec-2-enoyl-[acp]. (3R)-3-Hydroxypalmitoyl-[acyl-carrier protein] <=> trans-Hexadec-2-enoyl-[acp] + H2O (R04544, EC 4.2.1.59). Catalysed by 3-hydroxyacyl-[acyl-carrier-protein] dehydratase: fabZ.
28) trans-Hexadec-2-enoyl-[acp] <=> Hexadecanoyl-[acp]. Hexadecanoyl-[acp] + NAD+ <=> trans-Hexadec-2-enoyl-[acp] + NADH + H+ (R04969, EC 1.3.1.9). Catalysed by enoyl-[acyl-carrier protein] reductase II: NCTC12191_01016.

Fatty acid biosynthesis, initiation (module M00082, complete in this genome)
1) Acetyl-CoA <=> Malonyl-CoA. ATP + Acetyl-CoA + HCO3- <=> ADP + Orthophosphate + Malonyl-CoA (R00742, EC 6.4.1.2). Catalysed by acetyl-CoA carboxylase, biotin carboxylase subunit: accC (NCTC12191_01022); acetyl-CoA carboxylase carboxyl transferase subunit alpha: accD (NCTC12191_01024); acetyl-CoA carboxylase carboxyl transferase subunit beta: accA (NCTC12191_01023); acetyl-CoA carboxylase biotin carboxyl carrier protein: accB (NCTC12191_01020).
2) Malonyl-CoA => Malonyl-[acyl-carrier protein]. Malonyl-CoA + Acyl-carrier protein <=> CoA + Malonyl-[acyl-carrier protein] (R01626, EC 2.3.1.39). Catalysed by [acyl-carrier-protein] S-malonyltransferase: fabD (NCTC12191_01017).
3) From the substrate of step 1: Acetyl-CoA => Acetyl-[acyl-carrier protein]. Reaction R01624. No gene is listed for this step.
4) Acetyl-[acyl-carrier protein] + Malonyl-[acyl-carrier protein] => Acetoacetyl-[acp]. Reaction R04355 (fabF), as in step 1 of module M00083.
* Alternative to steps 3-4: Acetyl-CoA + Malonyl-[acyl-carrier protein] => Acetoacetyl-[acp]. Acetyl-CoA + Malonyl-[acyl-carrier protein] <=> Acetoacetyl-[acp] + CoA + CO2 (R10707, EC 2.3.1.180). Catalysed by 3-oxoacyl-[acyl-carrier-protein] synthase III: fabH (NCTC12191_01014).

Further reactions
* Acyl-[acyl-carrier protein] + Malonyl-[acyl-carrier protein] => 3-Oxoacyl-[acyl-carrier protein]. Acyl-[acyl-carrier protein] + Malonyl-[acyl-carrier protein] <=> 3-Oxoacyl-[acyl-carrier protein] + CO2 + Acyl-carrier protein (R02768, EC 2.3.1.179). Catalysed by 3-oxoacyl-[acyl-carrier-protein] synthase II: fabF.
* 3-Oxoacyl-[acyl-carrier protein] <=> (3R)-3-Hydroxyacyl-[acyl-carrier protein]. (3R)-3-Hydroxyacyl-[acyl-carrier protein] + NADP+ <=> 3-Oxoacyl-[acyl-carrier protein] + NADPH + H+ (R02767, EC 1.1.1.100). Catalysed by 3-oxoacyl-[acyl-carrier protein] reductase: fabG_1, fabG_2.
* (3R)-3-Hydroxyacyl-[acyl-carrier protein] <=> trans-2,3-Dehydroacyl-[acyl-carrier protein]. (3R)-3-Hydroxyacyl-[acyl-carrier protein] <=> trans-2,3-Dehydroacyl-[acyl-carrier protein] + H2O (R10208, EC 4.2.1.59). Catalysed by 3-hydroxyacyl-[acyl-carrier-protein] dehydratase: fabZ.
* trans-2,3-Dehydroacyl-[acyl-carrier protein] <=> Acyl-[acyl-carrier protein]. Acyl-[acyl-carrier protein] + NAD+ <=> trans-2,3-Dehydroacyl-[acyl-carrier protein] + NADH + H+ (R01403, EC 1.3.1.9). Catalysed by enoyl-[acyl-carrier protein] reductase II: NCTC12191_01016.
* Hexadecanoyl-[acp] + Malonyl-[acyl-carrier protein] => 3-Oxostearoyl-[acp]. Hexadecanoyl-[acp] + Malonyl-[acyl-carrier protein] <=> 3-Oxostearoyl-[acp] + Acyl-carrier protein + CO2 (R07762, EC 2.3.1.179). Catalysed by 3-oxoacyl-[acyl-carrier-protein] synthase II: fabF.
* 3-Oxostearoyl-[acp] <=> (3R)-3-Hydroxyoctadecanoyl-[acyl-carrier protein]. 3-Oxostearoyl-[acp] + NADPH + H+ <=> (3R)-3-Hydroxyoctadecanoyl-[acyl-carrier protein] + NADP+ (R07763, EC 1.1.1.100). Catalysed by 3-oxoacyl-[acyl-carrier protein] reductase: fabG_1, fabG_2.
* (3R)-3-Hydroxyoctadecanoyl-[acyl-carrier protein] <=> (2E)-Octadecenoyl-[acp]. (3R)-3-Hydroxyoctadecanoyl-[acyl-carrier protein] <=> (2E)-Octadecenoyl-[acp] + H2O (R07764, EC 2.3.1.-, 4.2.1.-). Catalysed by 3-hydroxyacyl-[acyl-carrier-protein] dehydratase: fabZ.
* (2E)-Octadecenoyl-[acp] <=> Octadecanoyl-[acyl-carrier protein]. (2E)-Octadecenoyl-[acp] + NADH + H+ <=> Octadecanoyl-[acyl-carrier protein] + NAD+ (R07765, EC 1.3.1.9). Catalysed by enoyl-[acyl-carrier protein] reductase II: NCTC12191_01016.
* trans-Dec-2-enoyl-[acp] <=> cis-Dec-3-enoyl-[acp] (R07639, EC 5.3.3.14). Catalysed by trans-2-decenoyl-[acyl-carrier protein] isomerase: phaB (NCTC12191_01012).

Other genes on the map
* acpP.1 (NCTC12191_00541): acyl carrier protein [K02078]
* acpP (NCTC12191_01015): Acyl carrier protein [K02078]

Modules complete in this genome
* Fatty acid biosynthesis, initiation (M00082)
* Fatty acid biosynthesis, elongation (M00083)
